L-valine biosynthesis in Marine Group I thaumarchaeote

Class: Amino-acid biosynthesis. Proteins placed by automatic annotation (unreviewed entries).

Sub-pathway: L-valine from pyruvate
Step 1 of 4: acetolactate synthase (EC 2.2.1.6). Genes: ilvB (HX834_02055, A0A7K4MY11), ilvN (HX834_02050, A0A7K4MYI3)
  2 pyruvate + H(+) = (2S)-2-acetolactate + CO2 [RHEA:25249]
Step 2 of 4: ketol-acid reductoisomerase (NADP(+)) (EC 1.1.1.86); ketol-acid reductoisomerase [NAD(P)(+)] (EC 1.1.1.383); ketol-acid reductoisomerase (NAD(+)) (EC 1.1.1.382). Genes: ilvC (HX834_03775, A0A7K4MZQ2)
  (2R)-2,3-dihydroxy-3-methylbutanoate + NADP(+) = (2S)-2-acetolactate + NADPH + H(+) [RHEA:22068]
  (2R,3R)-2,3-dihydroxy-3-methylpentanoate + NADP(+) = (S)-2-ethyl-2-hydroxy-3-oxobutanoate + NADPH + H(+) [RHEA:13493]
  (2R)-2,3-dihydroxy-3-methylbutanoate + NAD(+) = (2S)-2-acetolactate + NADH + H(+) [RHEA:30627]
Step 3 of 4: dihydroxy-acid dehydratase (EC 4.2.1.9). Genes: ilvD (HX834_05265, A0A7K4NFG7)
  (2R,3R)-2,3-dihydroxy-3-methylpentanoate = (S)-3-methyl-2-oxopentanoate + H2O [RHEA:27694]
  (2R)-2,3-dihydroxy-3-methylbutanoate = 3-methyl-2-oxobutanoate + H2O [RHEA:24809]
Step 4 of 4: branched-chain-amino-acid transaminase (EC 2.6.1.42). Genes: ilvE (HX834_00165, A0A7K4MX03)
  L-leucine + 2-oxoglutarate = 4-methyl-2-oxopentanoate + L-glutamate [RHEA:18321]
  L-valine + 2-oxoglutarate = 3-methyl-2-oxobutanoate + L-glutamate [RHEA:24813]
  L-isoleucine + 2-oxoglutarate = (S)-3-methyl-2-oxopentanoate + L-glutamate [RHEA:24801]
Step 4 of 4: branched-chain-amino-acid transaminase (EC 2.6.1.42). Genes: ilvE (HX834_00460, A0A7K4NDE1)
  L-valine + 2-oxoglutarate = 3-methyl-2-oxobutanoate + L-glutamate [RHEA:24813]
  L-isoleucine + 2-oxoglutarate = (S)-3-methyl-2-oxopentanoate + L-glutamate [RHEA:24801]
  L-leucine + 2-oxoglutarate = 4-methyl-2-oxopentanoate + L-glutamate [RHEA:18321]
